A KEGG organism pathway
Organism: Balaenoptera musculus (blue whale) (Eukaryotes > Animals > Mammals > Artiodactyla)
The steps and any description are KEGG's general ones. This genome's genes are matched to them by orthology.

[Interactions and regulation (reference wiring, genes placed by orthology)]
118905421 [IGH] activates the complex of 118899792 [MS4A2] + FCER1A + FCER1G.
INPP5D inhibits Phosphatidylinositol-3,4,5-trisphosphate.
Phosphatidylinositol-3,4,5-trisphosphate binds PLCG1/PLCG2.
PLCG1/PLCG2 activates D-myo-Inositol 1,4,5-trisphosphate.
LYN activates 118899792 [MS4A2], FCER1G, BTK and SYK by phosphorylation.
LYN inhibits FYN.
BTK activates PLCG1/PLCG2 by phosphorylation.
FYN activates GAB2 by phosphorylation.
GAB2 activates PIK3CD group (PIK3CD, PIK3CA, PIK3CB, PIK3R1, PIK3R2, 118901944 [PIK3R1_2_3]).
PIK3CD group activates PDPK1 and RAC1/RAC2/118904177 [RAC1].
PDPK1 activates AKT2/AKT1/AKT3.
RAC1/RAC2/118904177 [RAC1] activates MAP2K4/MAP2K7 and MAP2K3/MAP2K6.
MAP2K3/MAP2K6 activates MAPK11 group (MAPK11, MAPK12, MAPK13, MAPK14).
MAP2K4/MAP2K7 activates MAPK8/MAPK9/MAPK10.
SYK activates PLCG1/PLCG2, PIK3CD group, LCP2, VAV1/VAV2/VAV3 and LAT by phosphorylation.
SYK activates GAB2.
SYK binds FCER1G.
LCP2 activates PLCG1/PLCG2 and VAV1/VAV2/VAV3.
VAV1/VAV2/VAV3 activates RAC1/RAC2/118904177 [RAC1].
LAT activates GRB2.
GRB2 activates SOS2/SOS1.
SOS2/SOS1 activates HRAS group (HRAS, KRAS, NRAS, 118892044 [HRAS]).
HRAS group activates RAF1.
RAF1 activates MAP2K1/MAP2K2.
MAP2K1/MAP2K2 activates MAPK3/MAPK1 by phosphorylation.
MAPK3/MAPK1 activates PLA2G4A group (PLA2G4A, PLA2G4F, PLA2G4D, PLA2G4E, PLA2G4B).
PLA2G4A group activates Arachidonate.
118905421 [IGH] activates the complex of FCER1G + 118899792 [MS4A2] + FCER1A.

[Genes]
ALOX5 (118882474): polyunsaturated fatty acid 5-lipoxygenase isoform X1 [K00461; EC 1.13.11.34]
PIK3CD (118892181): phosphatidylinositol 4,5-bisphosphate 3-kinase catalytic subunit delta isoform isoform X1 [K00922; EC 2.7.1.153]
PIK3CA (118894592): LOW QUALITY PROTEIN: phosphatidylinositol 4,5-bisphosphate 3-kinase catalytic subunit alpha isoform [K00922; EC 2.7.1.153]
PIK3CB (118894671): phosphatidylinositol 4,5-bisphosphate 3-kinase catalytic subunit beta isoform isoform X1 [K00922; EC 2.7.1.153]
PLCG1 (118881019): 1-phosphatidylinositol 4,5-bisphosphate phosphodiesterase gamma-1 isoform X1 [K01116; EC 3.1.4.11]
PIK3R1 (118891709): phosphatidylinositol 3-kinase regulatory subunit alpha isoform X1 [K02649]
PIK3R2 (118892996): phosphatidylinositol 3-kinase regulatory subunit beta isoform X1 [K02649]
118901944: phosphatidylinositol 3-kinase regulatory subunit gamma [K02649]
PRKCA (118886504): protein kinase C alpha type isoform X1 [K02677; EC 2.7.11.13]
118892044: GTPase HRas-like [K02833]
HRAS (118899209): GTPase HRas isoform X1 [K02833]
INPP5D (118898480): phosphatidylinositol 3,4,5-trisphosphate 5-phosphatase 1 [K03084; EC 3.1.3.86]
SOS2 (118889611): son of sevenless homolog 2 isoform X1 [K03099]
SOS1 (118906231): son of sevenless homolog 1 isoform X1 [K03099]
TNF (118903810): tumor necrosis factor [K03156]
GRB2 (118886410): growth factor receptor-bound protein 2 [K04364]
RAF1 (118904127): RAF proto-oncogene serine/threonine-protein kinase isoform X1 [K04366; EC 2.7.11.1]
MAP2K1 (118891063): dual specificity mitogen-activated protein kinase kinase 1 [K04368; EC 2.7.12.2]
MAP2K2 (118892655): dual specificity mitogen-activated protein kinase kinase 2 isoform X1 [K04369; EC 2.7.12.2]
MAPK3 (118880663): mitogen-activated protein kinase 3 isoform X1 [K04371; EC 2.7.11.24]
MAPK1 (118906690): mitogen-activated protein kinase 1 [K04371; EC 2.7.11.24]
RAC1 (118881721): ras-related C3 botulinum toxin substrate 1 isoform X1 [K04392]
118904177: ras-related C3 botulinum toxin substrate 1-like [K04392]
MAP2K4 (118886388): LOW QUALITY PROTEIN: dual specificity mitogen-activated protein kinase kinase 4 [K04430; EC 2.7.12.2]
MAP2K7 (118892192): dual specificity mitogen-activated protein kinase kinase 7 isoform X1 [K04431; EC 2.7.12.2]
MAP2K3 (118886770): dual specificity mitogen-activated protein kinase kinase 3 isoform X1 [K04432; EC 2.7.12.2]
MAP2K6 (118886696): dual specificity mitogen-activated protein kinase kinase 6 isoform X1 [K04433; EC 2.7.12.2]
MAPK8 (118883114): mitogen-activated protein kinase 8 isoform X1 [K04440; EC 2.7.11.24]
MAPK9 (118893249): LOW QUALITY PROTEIN: mitogen-activated protein kinase 9 [K04440; EC 2.7.11.24]
MAPK10 (118896118): mitogen-activated protein kinase 10 isoform X1 [K04440; EC 2.7.11.24]
MAPK11 (118901762): mitogen-activated protein kinase 11 isoform X1 [K04441; EC 2.7.11.24]
MAPK12 (118901763): mitogen-activated protein kinase 12 isoform X1 [K04441; EC 2.7.11.24]
MAPK13 (118904356): mitogen-activated protein kinase 13 isoform X1 [K04441; EC 2.7.11.24]
MAPK14 (118904357): mitogen-activated protein kinase 14 isoform X1 [K04441; EC 2.7.11.24]
AKT2 (118884787): RAC-beta serine/threonine-protein kinase isoform X1 [K04456; EC 2.7.11.1]
AKT1 (118890216): RAC-alpha serine/threonine-protein kinase isoform X1 [K04456; EC 2.7.11.1]
AKT3 (118900614): RAC-gamma serine/threonine-protein kinase isoform X1 [K04456; EC 2.7.11.1]
118892530: interleukin 3 [K04736]
CSF2 (118892884): granulocyte-macrophage colony-stimulating factor [K05427]
IL5 (118892119): interleukin 5 [K05428]
IL4 (118892463): interleukin 4 [K05430]
IL13 (118892465): interleukin 13 [K05435]
FYN (118905159): tyrosine-protein kinase Fyn isoform X1 [K05703; EC 2.7.10.2]
VAV1 (118892665): guanine nucleotide exchange factor VAV [K05730]
VAV2 (118896711): guanine nucleotide exchange factor VAV [K05730]
VAV3 (118900794): guanine nucleotide exchange factor VAV [K05730]
LYN (118883303): tyrosine-protein kinase Lyn isoform X1 [K05854; EC 2.7.10.2]
SYK (118897548): tyrosine-protein kinase SYK isoform X1 [K05855; EC 2.7.10.2]
PLCG2 (118885802): LOW QUALITY PROTEIN: 1-phosphatidylinositol 4,5-bisphosphate phosphodiesterase gamma-2 [K05859; EC 3.1.4.11]
PDPK1 (118880851): LOW QUALITY PROTEIN: 3-phosphoinositide-dependent protein kinase 1 [K06276; EC 2.7.11.1]
118905421: putative V-set and immunoglobulin domain-containing-like protein IGHV4OR15-8 [K06856]
LCP2 (118892550): lymphocyte cytosolic protein 2 [K07361]
LAT (118881389): linker for activation of T cells family member 1 [K07362]
BTK (118888611): tyrosine-protein kinase BTK [K07370; EC 2.7.10.2]
KRAS (118901791): GTPase KRas isoform X1 [K07827]
NRAS (118893681): GTPase NRas [K07828]
RAC2 (118902105): Ras-related C3 botulinum toxin substrate 2 [K07860]
FCER1G (118885674): high affinity immunoglobulin epsilon receptor subunit gamma isoform X1 [K07983]
FCER1A (118903872): high affinity immunoglobulin epsilon receptor subunit alpha [K08089]
118899792: high affinity immunoglobulin epsilon receptor subunit beta [K08090]
GAB2 (118898852): GRB2-associated-binding protein 2 isoform X1 [K08091]
PLA2G4A (118885483): cytosolic phospholipase A2 isoform X1 [K16342; EC 3.1.1.4]
PLA2G4F (118891311): cytosolic phospholipase A2 zeta isoform X1 [K16342; EC 3.1.1.4]
PLA2G4D (118891313): LOW QUALITY PROTEIN: cytosolic phospholipase A2 delta [K16342; EC 3.1.1.4]
PLA2G4E (118891314): cytosolic phospholipase A2 epsilon isoform X1 [K16342; EC 3.1.1.4]
PLA2G4B (118891315): cytosolic phospholipase A2 beta [K16342; EC 3.1.1.4]
ALOX5AP (118883953): arachidonate 5-lipoxygenase-activating protein [K20735]

Name of this pathway: Fc epsilon RI signaling pathway - Balaenoptera musculus (blue whale)
KEGG pathway bmus04664
Class: Organismal Systems > Immune system
